Valine, leucine and isoleucine biosynthesis - Rousettus aegyptiacus (Egyptian rousette)
KEGG pathway ray00290
Organism: Rousettus aegyptiacus (Egyptian rousette) (Eukaryotes > Animals > Mammals > Chiroptera)
Projected from a reference pathway through KEGG orthologs, so not all of it need apply to this organism.
Class: Metabolism > Amino acid metabolism

Reactions
  3-Methyl-2-oxobutanoic acid => L-Valine. L-Valine + 2-Oxoglutarate <=> 3-Methyl-2-oxobutanoic acid + L-Glutamate (R01214, EC 2.6.1.42). Catalysed by branched-chain amino acid aminotransferase: BCAT1 (107497457), BCAT2 (107498876).
  (S)-3-Methyl-2-oxopentanoic acid => L-Isoleucine. L-Isoleucine + 2-Oxoglutarate <=> (S)-3-Methyl-2-oxopentanoic acid + L-Glutamate (R02199, EC 2.6.1.42). Catalysed by branched-chain amino acid aminotransferase: BCAT1, BCAT2.
  L-Threonine => 2-Oxobutanoate. L-Threonine <=> 2-Oxobutanoate + Ammonia (R00996, EC 4.3.1.19). Catalysed by L-serine/L-threonine ammonia-lyase: SDS (107517124), SDSL (107517130).
  L-Leucine <=> 4-Methyl-2-oxopentanoate. L-Leucine + 2-Oxoglutarate <=> 4-Methyl-2-oxopentanoate + L-Glutamate (R01090, EC 2.6.1.42). Catalysed by branched-chain amino acid aminotransferase: BCAT1, BCAT2.
